Organism: Pseudoxanthobacter soli DSM 19599. Proteins placed by automatic annotation (unreviewed entries).

Sub-pathway: 4-methyl-5-(2-phosphoethyl)-thiazole from 5-(2-hydroxyethyl)-4-methylthiazole
Step 1 of 1: hydroxyethylthiazole kinase (EC 2.7.1.50). Genes: thiM (SAMN02745172_00483, A0A1M7Z898)
  5-(2-hydroxyethyl)-4-methylthiazole + ATP = 4-methyl-5-(2-phosphooxyethyl)-thiazole + ADP + H(+) [RHEA:24212]

Sub-pathway: thiamine phosphate from 4-amino-2-methyl-5-diphosphomethylpyrimidine and 4-methyl-5-(2-phosphoethyl)-thiazole
Step 1 of 1: thiamine phosphate synthase (EC 2.5.1.3). Genes: SAMN02745172_03920 (A0A1M7ZQS8)
  4-methyl-5-(2-phosphooxyethyl)-thiazole + 4-amino-2-methyl-5-(diphosphooxymethyl)pyrimidine + H(+) = thiamine phosphate + diphosphate [RHEA:22328]
  2-(2-carboxy-4-methylthiazol-5-yl)ethyl phosphate + 4-amino-2-methyl-5-(diphosphooxymethyl)pyrimidine + 2 H(+) = thiamine phosphate + CO2 + diphosphate [RHEA:47848]
  2-[(2R,5Z)-2-carboxy-4-methylthiazol-5(2H)-ylidene]ethyl phosphate + 4-amino-2-methyl-5-(diphosphooxymethyl)pyrimidine + 2 H(+) = thiamine phosphate + CO2 + diphosphate [RHEA:47844]
Step 1 of 1: thiamine phosphate synthase (EC 2.5.1.3). Genes: thiE (SAMN02745172_02526, A0A1M7ZLU9)
  2-(2-carboxy-4-methylthiazol-5-yl)ethyl phosphate + 4-amino-2-methyl-5-(diphosphooxymethyl)pyrimidine + 2 H(+) = thiamine phosphate + CO2 + diphosphate [RHEA:47848]
  2-[(2R,5Z)-2-carboxy-4-methylthiazol-5(2H)-ylidene]ethyl phosphate + 4-amino-2-methyl-5-(diphosphooxymethyl)pyrimidine + 2 H(+) = thiamine phosphate + CO2 + diphosphate [RHEA:47844]
  4-methyl-5-(2-phosphooxyethyl)-thiazole + 4-amino-2-methyl-5-(diphosphooxymethyl)pyrimidine + H(+) = thiamine phosphate + diphosphate [RHEA:22328]

Sub-pathway: thiamine diphosphate from thiamine phosphate
Step 1 of 1: thiamine-phosphate kinase (EC 2.7.4.16). Genes: thiL (SAMN02745172_00235, A0A1M7Z5P2)
  thiamine phosphate + ATP = thiamine diphosphate + ADP [RHEA:15913]

Not placed at a step:
Member: thiazole synthase (EC 2.8.1.10). Genes: thiG (SAMN02745172_03919, A0A1M7ZQR0)
  [ThiS sulfur-carrier protein]-C-terminal-Gly-aminoethanethioate + 2-iminoacetate + 1-deoxy-D-xylulose 5-phosphate = [ThiS sulfur-carrier protein]-C-terminal Gly-Gly + 2-[(2R,5Z)-2-carboxy-4-methylthiazol-5(2H)-ylidene]ethyl phosphate + 2 H2O + H(+) [RHEA:26297]
Member: aminopyrimidine aminohydrolase (EC 3.5.99.2). Genes: SAMN02745172_00758 (A0A1M7Z9E6)
  4-amino-5-aminomethyl-2-methylpyrimidine + H2O = 4-amino-5-hydroxymethyl-2-methylpyrimidine + NH4(+) [RHEA:31799]
  thiamine + H2O = 5-(2-hydroxyethyl)-4-methylthiazole + 4-amino-5-hydroxymethyl-2-methylpyrimidine + H(+) [RHEA:17509]
Other members. Genes: SAMN02745172_02525 (A0A1M7ZLW3), SAMN02745172_03917 (A0A1M7ZQY9)

Pathway: thiamine diphosphate biosynthesis (cofactor biosynthesis) in Pseudoxanthobacter soli DSM 19599.
